One subsystem of Chlorella Ohadii GEM (fayazsoleymani/c_ohadii_GEM), a genome-scale metabolic model of Chlorella ohadii: 5 reactions and 13 genes.

reaction | equation | compartment | EC | gene rule | PMID
(25R)-3alpha,7alpha-dihydroxy-5beta-cholestan-26-al 26-hydroxylase | (25R)-3alpha,7alpha-dihydroxy-5beta-cholestan-26-al + oxygen + H+ + 2 Reduced-adrenal-ferredoxins → (25R)-3alpha,7alpha-dihydroxy-5-beta-cholestanate + H2O + 2 Oxidized-adrenal-ferredoxins | cytoplasm | - | KAI7838277.1 or KAI7843054.1 or KAI7843680.1 or KAI7845087.1 | -
RXN-16001 | L-allo-threonine + NADP+ → NADPH + CO2 + aminoacetone | chloroplast | 1.1.1.381 | KAI7841898.1 | -
3-oxocerotoyl-CoA reductase;3-oxo-cerotoyl-CoA reductase_peroxisome | H+ + NADPH + 3-oxocerotoyl-CoA → NADP+ + (3R)-3-hydroxycerotoyl-CoA | peroxisome | 1.1.1.330 | KAI7845568.1 or KAI7841591.1 or KAI7844061.1 or KAI7845572.1 | -
serine--pyruvate aminotransferase;alanine--glyoxylate aminotransferase;alanine:glyoxylate aminotransferase | pyruvate + glycine → glyoxylate + L-alanine | mitochondrion | 2.6.1.44 | KAI7836711.1 or (KAI7843702.1 and KAI7845708.1) | -
alanine transaminase | L-glutamate + pyruvate → L-alanine + 2-oxoglutarate | mitochondrion | 2.6.1.2 | KAI7845828.1 | -

Subsystem: L-leucine biosynthesis